XMP biosynthesis via de novo pathway in Neodrepanis coruscans

Class: Purine metabolism. Proteins placed by automatic annotation (unreviewed entries).

Sub-pathway: XMP from IMP
Step 1 of 1: IMP dehydrogenase (EC 1.1.1.205). Genes: Impdh2 (NEOCOR_R09568, A0A7L2S0L2)
  IMP + NAD(+) + H2O = XMP + NADH + H(+) [RHEA:11708]
